L-tryptophan degradation via kynurenine pathway in Caballeronia cordobensis

Class: Amino-acid degradation. Proteins placed by automatic annotation (unreviewed entries).

Sub-pathway: L-kynurenine from L-tryptophan
Step 1 of 2: tryptophan 2,3-dioxygenase (EC 1.13.11.11). Genes: kynA (AWB70_06281, A0A158JC75)
  L-tryptophan + O2 = N-formyl-L-kynurenine [RHEA:24536]
Step 2 of 2: arylformamidase (EC 3.5.1.9). Genes: kynB (AWB70_06283, A0A158JBW5)
  N-formyl-L-kynurenine + H2O = L-kynurenine + formate + H(+) [RHEA:13009]
